A KEGG organism pathway
Organism: Georgenia yuyongxinii (Prokaryotes > Bacteria > Actinomycetota > Georgenia)
Projected from a reference pathway through KEGG orthologs, so not all of it need apply to this organism.

[Reaction sequence 1]
(1) Pyruvate + Thiamin diphosphate => 2-(alpha-Hydroxyethyl)thiamine diphosphate. Pyruvate + Thiamin diphosphate <=> 2-(alpha-Hydroxyethyl)thiamine diphosphate + CO2 (R00014, EC 1.2.4.1). Catalysed by pyruvate dehydrogenase E1 component: aceE (FE374_09485).
(2) 2-(alpha-Hydroxyethyl)thiamine diphosphate + Enzyme N6-(lipoyl)lysine <=> [Dihydrolipoyllysine-residue acetyltransferase] S-acetyldihydrolipoyllysine + Thiamin diphosphate (R03270, EC 1.2.4.1). Catalysed by pyruvate dehydrogenase E1 component: aceE.
(3) [Dihydrolipoyllysine-residue acetyltransferase] S-acetyldihydrolipoyllysine => Acetyl-CoA + Enzyme N6-(dihydrolipoyl)lysine. Acetyl-CoA + Enzyme N6-(dihydrolipoyl)lysine <=> CoA + [Dihydrolipoyllysine-residue acetyltransferase] S-acetyldihydrolipoyllysine (R02569, EC 2.3.1.12). Catalysed by pyruvate dehydrogenase E2 component (dihydrolipoyllysine-residue acetyltransferase): sucB (FE374_09635).
Alternative to steps 1-3: Pyruvate => Acetyl-CoA. Pyruvate + CoA + NAD+ <=> Acetyl-CoA + CO2 + NADH + H+ (R00209, EC 1.2.1.104). Catalysed by pyruvate dehydrogenase E1 component: aceE; dihydrolipoyl dehydrogenase: lpdA (FE374_09640), lpdA (FE374_10555); pyruvate dehydrogenase E2 component (dihydrolipoyllysine-residue acetyltransferase): sucB. Alternatively: 2 Reduced ferredoxin + Acetyl-CoA + CO2 + 2 H+ <=> 2 Oxidized ferredoxin + Pyruvate + CoA (R01196, EC 1.2.7.1). Catalysed by pyruvate ferredoxin oxidoreductase alpha subunit: porA (FE374_07260); pyruvate ferredoxin oxidoreductase beta subunit: FE374_07265; pyruvate ferredoxin oxidoreductase gamma subunit: FE374_07255.
(4) Enzyme N6-(dihydrolipoyl)lysine <=> Enzyme N6-(lipoyl)lysine. Enzyme N6-(dihydrolipoyl)lysine + NAD+ <=> Enzyme N6-(lipoyl)lysine + NADH + H+ (R07618, EC 1.8.1.4). Catalysed by dihydrolipoyl dehydrogenase: lpdA.

[Reaction sequence 2]
(1) Octanoyl-[acp] => [Lipoyl-carrier protein E2]-N6-octanoyl-L-lysine. Octanoyl-[acp] + Lipoyl-carrier protein E2 <=> [Lipoyl-carrier protein E2]-N6-octanoyl-L-lysine + Acyl-carrier protein (R12427, EC 2.3.1.181). Catalysed by lipoyl(octanoyl) transferase: lipB (FE374_09620).
(2) [Lipoyl-carrier protein E2]-N6-octanoyl-L-lysine => Enzyme N6-(dihydrolipoyl)lysine. [Lipoyl-carrier protein E2]-N6-octanoyl-L-lysine + [Fe-S] cluster scaffold protein carrying a [4Fe-4S]2+ cluster + 2 S-Adenosyl-L-methionine + 2 Reduced [2Fe-2S] ferredoxin + 8 H+ <=> Enzyme N6-(dihydrolipoyl)lysine + [Fe-S] cluster scaffold protein + 2 Hydrogen sulfide + 4 Fe2+ + 2 L-Methionine + 2 5'-Deoxyadenosine + 2 Oxidized [2Fe-2S] ferredoxin (R12423, EC 2.8.1.8). Catalysed by lipoyl synthase: lipA (FE374_09615).
(3) From the substrate of step 1: Octanoyl-[acp] => [Glycine cleavage system H]-N6-octanoyl-L-lysine. Octanoyl-[acp] + Glycine cleavage system H <=> [Glycine cleavage system H]-N6-octanoyl-L-lysine + Acyl-carrier protein (R12428, EC 2.3.1.181). Catalysed by lipoyl(octanoyl) transferase: lipB.
(4) [Glycine cleavage system H]-N6-octanoyl-L-lysine => Dihydrolipoylprotein. [Glycine cleavage system H]-N6-octanoyl-L-lysine + [Fe-S] cluster scaffold protein carrying a [4Fe-4S]2+ cluster + 2 S-Adenosyl-L-methionine + 2 Reduced [2Fe-2S] ferredoxin + 8 H+ <=> Dihydrolipoylprotein + [Fe-S] cluster scaffold protein + 2 Hydrogen sulfide + 4 Fe2+ + 2 L-Methionine + 2 5'-Deoxyadenosine + 2 Oxidized [2Fe-2S] ferredoxin (R12424, EC 2.8.1.8). Catalysed by lipoyl synthase: lipA.

[Reaction sequence 3]
(1) Glycine + Lipoylprotein <=> [Protein]-S8-aminomethyldihydrolipoyllysine + CO2 (R03425, EC 1.4.4.2). Catalysed by glycine cleavage system P protein (glycine dehydrogenase): gcvP (FE374_08475).
(2) [Protein]-S8-aminomethyldihydrolipoyllysine + Tetrahydrofolate <=> Dihydrolipoylprotein + 5,10-Methylenetetrahydrofolate + Ammonia (R04125, EC 2.1.2.10). Catalysed by glycine cleavage system T protein (aminomethyltransferase): gcvT (FE374_06420).
(3) Dihydrolipoylprotein <=> Lipoylprotein. Dihydrolipoylprotein + NAD+ <=> Lipoylprotein + NADH + H+ (R03815, EC 1.8.1.4). Catalysed by dihydrolipoyl dehydrogenase: lpdA.
(4) From the substrate of step 2: Glycine + Tetrahydrofolate => Ammonia + 5,10-Methylenetetrahydrofolate. Glycine + Tetrahydrofolate + NAD+ <=> 5,10-Methylenetetrahydrofolate + Ammonia + CO2 + NADH + H+ (R01221, EC 1.4.1.27). Catalysed by glycine cleavage system P protein (glycine dehydrogenase): gcvP; dihydrolipoyl dehydrogenase: lpdA; glycine cleavage system T protein (aminomethyltransferase): gcvT; glycine cleavage system H protein: gcvH (FE374_08470).

[Further reactions]
Links Enzyme N6-(dihydrolipoyl)lysine + 2-Methylpropanoyl-CoA and [Dihydrolipoyllysine-residue (2-methylpropanoyl)transferase] S-(2-methylpropanoyl)dihydrolipoyllysine. 2-Methylpropanoyl-CoA + Enzyme N6-(dihydrolipoyl)lysine <=> CoA + [Dihydrolipoyllysine-residue (2-methylpropanoyl)transferase] S-(2-methylpropanoyl)dihydrolipoyllysine (R02662, EC 2.3.1.168). Catalysed by 2-oxoisovalerate dehydrogenase E2 component (dihydrolipoyl transacylase): FE374_17935.
Links Enzyme N6-(dihydrolipoyl)lysine + (S)-2-Methylbutanoyl-CoA and [Dihydrolipoyllysine-residue (2-methylpropanoyl)transferase] S-(2-methylbutanoyl)dihydrolipoyllysine. (S)-2-Methylbutanoyl-CoA + Enzyme N6-(dihydrolipoyl)lysine <=> CoA + [Dihydrolipoyllysine-residue (2-methylpropanoyl)transferase] S-(2-methylbutanoyl)dihydrolipoyllysine (R03174, EC 2.3.1.168). Catalysed by 2-oxoisovalerate dehydrogenase E2 component (dihydrolipoyl transacylase): FE374_17935.
Links Enzyme N6-(dihydrolipoyl)lysine + 3-Methylbutanoyl-CoA and [Dihydrolipoyllysine-residue (2-methylpropanoyl)transferase] S-(3-methylbutanoyl)dihydrolipoyllysine. 3-Methylbutanoyl-CoA + Enzyme N6-(dihydrolipoyl)lysine <=> CoA + [Dihydrolipoyllysine-residue (2-methylpropanoyl)transferase] S-(3-methylbutanoyl)dihydrolipoyllysine (R04097, EC 2.3.1.168). Catalysed by 2-oxoisovalerate dehydrogenase E2 component (dihydrolipoyl transacylase): FE374_17935.
2-Oxoglutarate + Thiamin diphosphate => 3-Carboxy-1-hydroxypropyl-ThPP. 2-Oxoglutarate + Thiamin diphosphate <=> 3-Carboxy-1-hydroxypropyl-ThPP + CO2 (R00621, EC 1.2.4.2). Catalysed by multifunctional 2-oxoglutarate metabolism enzyme: FE374_13555.
3-Carboxy-1-hydroxypropyl-ThPP + Enzyme N6-(lipoyl)lysine <=> [Dihydrolipoyllysine-residue succinyltransferase] S-succinyldihydrolipoyllysine + Thiamin diphosphate (R03316, EC 1.2.4.2). Catalysed by multifunctional 2-oxoglutarate metabolism enzyme: FE374_13555.
Links Thiamin diphosphate + 3-Methyl-2-oxobutanoic acid and 2-Methyl-1-hydroxypropyl-ThPP. 3-Methyl-2-oxobutanoic acid + Thiamin diphosphate <=> 2-Methyl-1-hydroxypropyl-ThPP + CO2 (R07599, EC 1.2.4.4). Catalysed by 2-oxoisovalerate dehydrogenase E1 component subunit alpha: pdhA (FE374_17945); 2-oxoisovalerate dehydrogenase E1 component subunit beta: FE374_17940.
Links 2-Methyl-1-hydroxypropyl-ThPP + Enzyme N6-(lipoyl)lysine and Thiamin diphosphate + [Dihydrolipoyllysine-residue (2-methylpropanoyl)transferase] S-(2-methylpropanoyl)dihydrolipoyllysine. 2-Methyl-1-hydroxypropyl-ThPP + Enzyme N6-(lipoyl)lysine <=> [Dihydrolipoyllysine-residue (2-methylpropanoyl)transferase] S-(2-methylpropanoyl)dihydrolipoyllysine + Thiamin diphosphate (R07600, EC 1.2.4.4). Catalysed by 2-oxoisovalerate dehydrogenase E1 component subunit alpha: pdhA; 2-oxoisovalerate dehydrogenase E1 component subunit beta: FE374_17940.
Links Thiamin diphosphate + 4-Methyl-2-oxopentanoate and 3-Methyl-1-hydroxybutyl-ThPP. 4-Methyl-2-oxopentanoate + Thiamin diphosphate <=> 3-Methyl-1-hydroxybutyl-ThPP + CO2 (R07601, EC 1.2.4.4). Catalysed by 2-oxoisovalerate dehydrogenase E1 component subunit alpha: pdhA; 2-oxoisovalerate dehydrogenase E1 component subunit beta: FE374_17940.
Links 3-Methyl-1-hydroxybutyl-ThPP + Enzyme N6-(lipoyl)lysine and Thiamin diphosphate + [Dihydrolipoyllysine-residue (2-methylpropanoyl)transferase] S-(3-methylbutanoyl)dihydrolipoyllysine. 3-Methyl-1-hydroxybutyl-ThPP + Enzyme N6-(lipoyl)lysine <=> [Dihydrolipoyllysine-residue (2-methylpropanoyl)transferase] S-(3-methylbutanoyl)dihydrolipoyllysine + Thiamin diphosphate (R07602, EC 1.2.4.4). Catalysed by 2-oxoisovalerate dehydrogenase E1 component subunit alpha: pdhA; 2-oxoisovalerate dehydrogenase E1 component subunit beta: FE374_17940.
Links Thiamin diphosphate + (S)-3-Methyl-2-oxopentanoic acid and 2-Methyl-1-hydroxybutyl-ThPP. (S)-3-Methyl-2-oxopentanoic acid + Thiamin diphosphate <=> 2-Methyl-1-hydroxybutyl-ThPP + CO2 (R07603, EC 1.2.4.4). Catalysed by 2-oxoisovalerate dehydrogenase E1 component subunit alpha: pdhA; 2-oxoisovalerate dehydrogenase E1 component subunit beta: FE374_17940.
Links 2-Methyl-1-hydroxybutyl-ThPP + Enzyme N6-(lipoyl)lysine and Thiamin diphosphate + [Dihydrolipoyllysine-residue (2-methylpropanoyl)transferase] S-(2-methylbutanoyl)dihydrolipoyllysine. 2-Methyl-1-hydroxybutyl-ThPP + Enzyme N6-(lipoyl)lysine <=> [Dihydrolipoyllysine-residue (2-methylpropanoyl)transferase] S-(2-methylbutanoyl)dihydrolipoyllysine + Thiamin diphosphate (R07604, EC 1.2.4.4). Catalysed by 2-oxoisovalerate dehydrogenase E1 component subunit alpha: pdhA; 2-oxoisovalerate dehydrogenase E1 component subunit beta: FE374_17940.
[Dihydrolipoyllysine-residue succinyltransferase] S-succinyldihydrolipoyllysine => Succinyl-CoA + Enzyme N6-(dihydrolipoyl)lysine. Succinyl-CoA + Enzyme N6-(dihydrolipoyl)lysine <=> CoA + [Dihydrolipoyllysine-residue succinyltransferase] S-succinyldihydrolipoyllysine (R02570, EC 2.3.1.61). Catalysed by multifunctional 2-oxoglutarate metabolism enzyme: FE374_13555.
(R)-Lipoate => Lipoyl-AMP. ATP + (R)-Lipoate <=> Diphosphate + Lipoyl-AMP (R07770, EC 6.3.1.20). Catalysed by lipoate---protein ligase: FE374_12620.
Octanoic acid => [Lipoyl-carrier protein E2]-N6-octanoyl-L-lysine. ATP + Octanoic acid + Lipoyl-carrier protein E2 <=> [Lipoyl-carrier protein E2]-N6-octanoyl-L-lysine + AMP + Diphosphate (R12429, EC 6.3.1.20). Catalysed by lipoate---protein ligase: FE374_12620.
(R)-Lipoate => Lipoylprotein. ATP + (R)-Lipoate + Glycine cleavage system H <=> Lipoylprotein + AMP + Diphosphate (R12433, EC 6.3.1.20). Catalysed by lipoate---protein ligase: FE374_12620.
Dihydrolipoate => Dihydrolipoyl-AMP. ATP + Dihydrolipoate <=> Dihydrolipoyl-AMP + Diphosphate (R12434). Catalysed by lipoate---protein ligase: FE374_12620.
(R)-Lipoate => Enzyme N6-(lipoyl)lysine. ATP + (R)-Lipoate + Lipoyl-carrier protein E2 <=> Enzyme N6-(lipoyl)lysine + AMP + Diphosphate (R12449, EC 6.3.1.20). Catalysed by lipoate---protein ligase: FE374_12620.

This pathway is Lipoic acid metabolism - Georgenia yuyongxinii.
KEGG pathway gyu00785
Class: Metabolism > Metabolism of cofactors and vitamins

[Modules complete in this genome]
Glycine cleavage system (M00621)
Pyruvate oxidation, pyruvate => acetyl-CoA (M00307)
Lipoic acid biosynthesis, plants and bacteria, octanoyl-ACP => dihydrolipoyl-E2/H (M00881)
